Lipid IV(A) biosynthesis in Microvirga tunisiensis

Class: Glycolipid biosynthesis. Proteins placed by automatic annotation (unreviewed entries).

Sub-pathway: lipid IV(A) from (3R)-3-hydroxytetradecanoyl-[acyl-carrier-protein] and UDP-N-acetyl-alpha-D-glucosamine
Step 1 of 6: acyl-[acyl-carrier-protein]--UDP-N-acetylglucosamine O-acyltransferase (EC 2.3.1.129). Genes: lpxA (FS320_03690, A0A5N7MBV2)
  a (3R)-hydroxyacyl-[ACP] + UDP-N-acetyl-alpha-D-glucosamine = a UDP-3-O-[(3R)-3-hydroxyacyl]-N-acetyl-alpha-D-glucosamine + holo-[ACP] [RHEA:67812]
Step 2 of 6: UDP-3-O-acyl-N-acetylglucosamine deacetylase (EC 3.5.1.108). Genes: lpxC (FS320_04975, A0A5N7MD86)
  a UDP-3-O-[(3R)-3-hydroxyacyl]-N-acetyl-alpha-D-glucosamine + H2O = a UDP-3-O-[(3R)-3-hydroxyacyl]-alpha-D-glucosamine + acetate [RHEA:67816]
Step 6 of 6: tetraacyldisaccharide 4'-kinase (EC 2.7.1.130). Genes: lpxK (FS320_10245, A0A5N7MHG4)
  a lipid A disaccharide + ATP = a lipid IVA + ADP + H(+) [RHEA:67840]
